Pathway: Pyrimidine metabolism - Agrococcus sp. SGAir0287
KEGG pathway agg00240
Organism: Agrococcus sp. SGAir0287 (Prokaryotes > Bacteria > Actinomycetota > Agrococcus)
Projected from a reference pathway through KEGG orthologs, so not all of it need apply to this organism.
Class: Metabolism > Nucleotide metabolism

[Pyrimidine deoxyribonucleotide biosynthesis, UDP => dTTP (module M00938, complete in this genome)]
1) UDP => dUDP. dUDP + Thioredoxin disulfide + H2O <=> Thioredoxin + UDP (R02018, EC 1.17.4.1). Catalysed by ribonucleoside-diphosphate reductase alpha chain: C1N71_14015; ribonucleoside-diphosphate reductase beta chain: nrdF (C1N71_14020).
2) dUDP <=> dUTP. ATP + dUDP <=> ADP + dUTP (R02331, EC 2.7.4.6). Catalysed by nucleoside-diphosphate kinase: C1N71_06215.
3) dUTP => dUMP. dUTP + H2O <=> dUMP + Diphosphate (R02100, EC 3.6.1.23). Catalysed by dUTP diphosphatase: C1N71_07915.
4) dUMP => dTMP. dUMP + 5,10-Methylenetetrahydrofolate <=> Dihydrofolate + dTMP (R02101, EC 2.1.1.45). Catalysed by thymidylate synthase: C1N71_09510.
5) dTMP => dTDP. ATP + dTMP <=> ADP + dTDP (R02094, EC 2.7.4.9). Catalysed by dTMP kinase: C1N71_03250.
6) dTDP <=> dTTP. ATP + dTDP <=> ADP + dTTP (R02093, EC 2.7.4.6). Catalysed by nucleoside-diphosphate kinase: C1N71_06215.

[Pyrimidine ribonucleotide biosynthesis, UMP => UDP/UTP,CDP/CTP (module M00052, complete in this genome)]
1) UMP <=> UDP. ATP + UMP <=> ADP + UDP (R00158, EC 2.7.4.22). Catalysed by uridylate kinase: C1N71_05660.
2) UDP <=> UTP. ATP + UDP <=> ADP + UTP (R00156, EC 2.7.4.6). Catalysed by nucleoside-diphosphate kinase: C1N71_06215.
3) UTP => CTP. ATP + UTP + Ammonia <=> ADP + Orthophosphate + CTP (R00571, EC 6.3.4.2). Catalysed by CTP synthase: C1N71_09205. Alternatively: ATP + UTP + L-Glutamine + H2O <=> ADP + Orthophosphate + CTP + L-Glutamate (R00573, EC 6.3.4.2). Catalysed by CTP synthase: C1N71_09205.
4) CTP <=> CDP. ATP + CDP <=> ADP + CTP (R00570, EC 2.7.4.6). Catalysed by nucleoside-diphosphate kinase: C1N71_06215.

[Deoxyribonucleotide biosynthesis, ADP/GDP/CDP/UDP => dATP/dGTP/dCTP/dUTP (module M00053, complete in this genome)]
1) ADP => dADP. dADP + Thioredoxin disulfide + H2O <=> Thioredoxin + ADP (R02017, EC 1.17.4.1). Catalysed by ribonucleoside-diphosphate reductase alpha chain: C1N71_14015; ribonucleoside-diphosphate reductase beta chain: nrdF.
2) dADP => dATP. ATP + dADP <=> ADP + dATP (R01137, EC 2.7.4.6). Catalysed by nucleoside-diphosphate kinase: C1N71_06215.
3) New starting compound: GDP => dGDP. dGDP + Thioredoxin disulfide + H2O <=> GDP + Thioredoxin (R02019, EC 1.17.4.1). Catalysed by ribonucleoside-diphosphate reductase alpha chain: C1N71_14015; ribonucleoside-diphosphate reductase beta chain: nrdF.
4) dGDP => dGTP. ATP + dGDP <=> ADP + dGTP (R01857, EC 2.7.4.6). Catalysed by nucleoside-diphosphate kinase: C1N71_06215.
5) New starting compound: CDP => dCDP. dCDP + Thioredoxin disulfide + H2O <=> Thioredoxin + CDP (R02024, EC 1.17.4.1). Catalysed by ribonucleoside-diphosphate reductase alpha chain: C1N71_14015; ribonucleoside-diphosphate reductase beta chain: nrdF.
6) dCDP <=> dCTP. ATP + dCDP <=> ADP + dCTP (R02326, EC 2.7.4.6). Catalysed by nucleoside-diphosphate kinase: C1N71_06215.
7) New starting compound: UDP => dUDP. Reaction R02018 (C1N71_14015, nrdF), as in step 1 of module M00938.
8) dUDP <=> dUTP. Reaction R02331 (C1N71_06215), as in step 2 of module M00938.

[De novo pyrimidine biosynthesis, glutamine (+ PRPP) => UMP (module M00051, partly present)]
1) L-Glutamine => Carbamoyl phosphate. 2 ATP + L-Glutamine + HCO3- + H2O <=> 2 ADP + Orthophosphate + L-Glutamate + Carbamoyl phosphate (R00575, EC 6.3.5.5). Catalysed by carbamoyl-phosphate synthase large subunit: carB (C1N71_07615), C1N71_08155; carbamoyl-phosphate synthase small subunit: C1N71_07620.
2) Carbamoyl phosphate => N-Carbamoyl-L-aspartate. Carbamoyl phosphate + L-Aspartate <=> Orthophosphate + N-Carbamoyl-L-aspartate (R01397, EC 2.1.3.2). Catalysed by aspartate carbamoyltransferase catalytic subunit: C1N71_07635.
3) N-Carbamoyl-L-aspartate <=> (S)-Dihydroorotate. (S)-Dihydroorotate + H2O <=> N-Carbamoyl-L-aspartate (R01993, EC 3.5.2.3). Catalysed by dihydroorotase: C1N71_07630.
4) (S)-Dihydroorotate <=> Orotate. (S)-Dihydroorotate + Quinone <=> Orotate + Hydroquinone (R01868, EC 1.3.5.2). Catalysed by dihydroorotate dehydrogenase: C1N71_08680.
5) Orotate + 5-Phospho-alpha-D-ribose 1-diphosphate <=> Orotidine 5'-phosphate. Orotidine 5'-phosphate + Diphosphate <=> Orotate + 5-Phospho-alpha-D-ribose 1-diphosphate (R01870, EC 2.4.2.10). Catalysed by orotate phosphoribosyltransferase: C1N71_01645.
6) Orotidine 5'-phosphate => UMP. Orotidine 5'-phosphate <=> UMP + CO2 (R00965, EC 4.1.1.23). Catalysed by orotidine-5'-phosphate decarboxylase: pyrF (C1N71_07610).

[Pyrimidine degradation, uracil => beta-alanine, thymine => 3-aminoisobutanoate (module M00046, partly present)]
1) Uracil <=> 5,6-Dihydrouracil. Reaction R00978 or R00977. No gene is listed for this step.
2) 5,6-Dihydrouracil <=> 3-Ureidopropionate. 5,6-Dihydrouracil + H2O <=> 3-Ureidopropionate (R02269, EC 3.5.2.2). Catalysed by dihydropyrimidinase: hydA (C1N71_10215).
3) 3-Ureidopropionate => beta-Alanine. 3-Ureidopropionate + H2O <=> beta-Alanine + CO2 + Ammonia (R00905, EC 3.5.1.6). Catalysed by beta-ureidopropionase: C1N71_10220.
4) New starting compound: Thymine <=> (R)-5,6-Dihydrothymine. Reaction R01415 or R11026. No gene is listed for this step.
5) (R)-5,6-Dihydrothymine <=> (R)-3-Ureidoisobutyrate. (R)-5,6-Dihydrothymine + H2O <=> (R)-3-Ureidoisobutyrate (R03055, EC 3.5.2.2). Catalysed by dihydropyrimidinase: hydA.
6) (R)-3-Ureidoisobutyrate => (R)-3-Amino-2-methylpropanoate. (R)-3-Ureidoisobutyrate + H2O <=> (R)-3-Amino-2-methylpropanoate + CO2 + Ammonia (R04666, EC 3.5.1.6). Catalysed by beta-ureidopropionase: C1N71_10220.

[Further reactions]
- Uracil => UMP. UMP + Diphosphate <=> Uracil + 5-Phospho-alpha-D-ribose 1-diphosphate (R00966, EC 2.4.2.9). Catalysed by uracil phosphoribosyltransferase: C1N71_02565; pyrimidine operon attenuation protein / uracil phosphoribosyltransferase: C1N71_07640.
- UMP => Uridine. UMP + H2O <=> Uridine + Orthophosphate (R00963, EC 3.1.3.5). Catalysed by 5'-nucleotidase: C1N71_01470; 5'-nucleotidase: C1N71_01695.
- Uracil <=> Pseudouridine 5'-phosphate. Uracil + D-Ribose 5-phosphate <=> Pseudouridine 5'-phosphate + H2O (R01055, EC 4.2.1.70). Catalysed by pseudouridylate synthase: C1N71_02485.
- Uridine => Uracil. Uridine + H2O <=> Uracil + D-Ribose (R01080, EC 3.2.2.3). Catalysed by inosine/uridine nucleosidase: rihB (C1N71_03505).
- dUMP => dUDP. ATP + dUMP <=> ADP + dUDP (R02098, EC 2.7.4.9). Catalysed by dTMP kinase: C1N71_03250.
- dUMP => Deoxyuridine. dUMP + H2O <=> Deoxyuridine + Orthophosphate (R02102, EC 3.1.3.5). Catalysed by 5'-nucleotidase: C1N71_01470; 5'-nucleotidase: C1N71_01695.
- Deoxyuridine => dUMP. ATP + Deoxyuridine <=> ADP + dUMP (R02099, EC 2.7.1.21). Catalysed by thymidine kinase: C1N71_03120.
- Deoxyuridine <=> Uracil. Deoxyuridine + Orthophosphate <=> Uracil + 2-Deoxy-D-ribose 1-phosphate (R02484, EC 2.4.2.4). Catalysed by thymidine phosphorylase: C1N71_03495.
- dTMP => Thymidine. dTMP + H2O <=> Thymidine + Orthophosphate (R01569, EC 3.1.3.5). Catalysed by 5'-nucleotidase: C1N71_01470; 5'-nucleotidase: C1N71_01695.
- Thymidine => dTMP. ATP + Thymidine <=> ADP + dTMP (R01567, EC 2.7.1.21). Catalysed by thymidine kinase: C1N71_03120.
- Thymidine <=> Thymine + 2-Deoxy-D-ribose 1-phosphate. Thymidine + Orthophosphate <=> Thymine + 2-Deoxy-D-ribose 1-phosphate (R01570, EC 2.4.2.4). Catalysed by thymidine phosphorylase: C1N71_03495.
- dTTP => dTMP. dTTP + H2O <=> dTMP + Diphosphate (R11323, EC 3.6.1.-). Catalysed by nucleoside triphosphate pyrophosphatase: C1N71_03600.
- UTP => UMP. UTP + H2O <=> UMP + Diphosphate (R00662, EC 3.6.1.-). Catalysed by nucleoside triphosphate pyrophosphatase: C1N71_03600.
- CTP => CMP. CTP + H2O <=> CMP + Diphosphate (R00515, EC 3.6.1.-). Catalysed by nucleoside triphosphate pyrophosphatase: C1N71_03600.
- CMP => Cytidine. CMP + H2O <=> Cytidine + Orthophosphate (R00511, EC 3.1.3.5). Catalysed by 5'-nucleotidase: C1N71_01470; 5'-nucleotidase: C1N71_01695.
- CMP <=> CDP. ATP + CMP <=> ADP + CDP (R00512, EC 2.7.4.25). Catalysed by CMP/dCMP kinase: cmk (C1N71_09145).
- dCMP => Deoxycytidine. dCMP + H2O <=> Deoxycytidine + Orthophosphate (R01664, EC 3.1.3.5). Catalysed by 5'-nucleotidase: C1N71_01470; 5'-nucleotidase: C1N71_01695.
- dCMP <=> dCDP. ATP + dCMP <=> ADP + dCDP (R01665, EC 2.7.4.25). Catalysed by CMP/dCMP kinase: cmk.
- 2'-Deoxy-5-hydroxymethylcytidine-5'-diphosphate => 2'-Deoxy-5-hydroxymethylcytidine-5'-triphosphate. 2'-Deoxy-5-hydroxymethylcytidine-5'-diphosphate + ATP <=> 2'-Deoxy-5-hydroxymethylcytidine-5'-triphosphate + ADP (R00139, EC 2.7.4.6). Catalysed by nucleoside-diphosphate kinase: C1N71_06215.
- Deoxycytidine => Deoxyuridine. Deoxycytidine + H2O <=> Deoxyuridine + Ammonia (R02485, EC 3.5.4.5). Catalysed by cytidine deaminase: C1N71_03490.
- dCTP => dUTP. dCTP + H2O <=> dUTP + Ammonia (R02325, EC 3.5.4.13). Catalysed by dCTP deaminase: C1N71_13780.
- Cytidine => Uridine. Cytidine + H2O <=> Uridine + Ammonia (R01878, EC 3.5.4.5). Catalysed by cytidine deaminase: C1N71_03490.

[Modules complete in this genome]
- Pyrimidine ribonucleotide biosynthesis, UMP => UDP/UTP,CDP/CTP (M00052)
- Deoxyribonucleotide biosynthesis, ADP/GDP/CDP/UDP => dATP/dGTP/dCTP/dUTP (M00053)
- Pyrimidine deoxyribonucleotide biosynthesis, UDP => dTTP (M00938)
